One subsystem of EMBL GEMs Roseomonas rosea DSM 14916, a genome-scale metabolic model of Roseomonas rosea DSM 14916: 3 reactions and 2 genes.
The model file names no subsystems; reactions are grouped by the subsystem or pathway that their identifiers have in BiGG, VMH, KEGG or MetaCyc, so a group may be only a fragment of its pathway.

reaction | equation | compartment | EC | gene rule | PMID
L-2,3,4,5-tetrahydrodipicolinate N2-acetyltransferase | Acetyl-CoA + H2O + 2,3,4,5-Tetrahydrodipicolinate → CoA + N-Acetyl-L-2-amino-6-oxopimelate | cytosol | 2.3.1.89 | WP_073131597.1 | -
E N-acetyl-L,L-diaminopimelate aminotransferase | L-Glutamate + N-Acetyl-L-2-amino-6-oxopimelate ⇌ 2-Oxoglutarate + N6-Acetyl-LL-2,6-diaminoheptanedioate | cytosol | 2.6.1.- | WP_073131087.1 | -
N-acetyl-L,L-diaminopimelate deacetylase | H2O + N6-Acetyl-LL-2,6-diaminoheptanedioate ⇌ LL-2,6-Diaminoheptanedioate + Acetate | cytosol | 3.5.1.47 | - | -

Genes: WP_073131087.1, WP_073131597.1

Subsystem: Lysine biosynthesis